# amino acid metabolism > synthesis > histidine > imidazoleglycerol-phosphate synthase (cyclase);amino acid metabolism

Organism: Chlamydomonas reinhardtii
Source: MapMan bin assignment (MapMan 3, JGI v5.5)

amino acid metabolism > synthesis > histidine > imidazoleglycerol-phosphate synthase (cyclase);amino acid metabolism > synthesis (1):
CHLRE_16g672385v5

Parent bin: amino acid metabolism > synthesis > histidine
Child terms with annotated genes: amino acid metabolism > synthesis > histidine > imidazoleglycerol-phosphate synthase (cyclase);amino acid metabolism > synthesis (1)
